Glutamate metabolism in Shewanella piezotolerans WP3
Subsystem of EMBL GEMs Shewanella piezotolerans WP3, a genome-scale metabolic model of Shewanella piezotolerans WP3. It holds 5 reactions and 8 genes.
The model file names no subsystems; reactions are grouped by the subsystem or pathway that their identifiers have in BiGG, VMH, KEGG or MetaCyc, so a group may be only a fragment of its pathway.

1. Glutaminase (GLUNpp), EC 6.3.5.5
   L-Glutamine + H2O -> L-Glutamate + Ammonium  (periplasm)
   Genes: WP_044556397.1

2. Glutamine synthetase (GLNS), EC 6.3.1.2
   ATP + L-Glutamate + Ammonium -> ADP + L-Glutamine + H+ + Phosphate  (cytosol)
   Genes: WP_020910491.1 or WP_020914160.1

3. Glutaminase (GLUN), EC 6.3.5.5
   L-Glutamine + H2O -> L-Glutamate + Ammonium  (cytosol)
   Genes: WP_020912725.1 or WP_020913715.1

4. Glutamate dehydrogenase  NAD (GLUDxi), EC 1.4.1.4
   L-Glutamate + H2O + NAD+ -> 2-Oxoglutarate + H+ + NADH + Ammonium  (cytosol)
   Genes: WP_020912891.1

5. Glutamate synthase (NADPH) (GLUSy), EC 1.4.1.13
   2-Oxoglutarate + L-Glutamine + H+ + NADPH -> 2 L-Glutamate + NADP+  (cytosol)
   Genes: WP_020913825.1 and WP_020913826.1